Cytokinins 7-N-glucoside biosynthesis

Organism: Juglans regia
Source: Plant Reactome R-JRE-1119292; GO: cytokinin biosynthetic process (GO:0009691)

Inferred computationally, by protein orthology, from the curated rice pathway; names of forms and residue numbers follow that pathway's proteins.

Part of: Hormone signaling, transport, and metabolism

Steps (the source gives no order):

Step 1: trans-zeatin+UDP-D-glucose->trans-zeatin-7-N-glucoside+UDP
Reaction: trans-zeatin + UDP-Glc → trans-zeatin-7-N-glucoside + UDP
Compartment: cytosol
Where:
  UDP-Glc = UDP-alpha-D-glucose(2-)

Step 2: dihydrozeatin+UDP-D-glucose->dihydrozeatin-7-N-dihydrozeatin+UDP
Reaction: dihydrozeatin + UDP-Glc → dihydrozeatin-7-N-dihydrozeatin + UDP
Compartment: cytosol

Step 3: isopentenyladenine+UDP-D-glucose->isopentenyladenine-7-N-glucoside+UDP
Reaction: isopentenyladenine + UDP-Glc → isopentenyladenine-7-N-glucoside + UDP
Compartment: cytosol
Where:
  isopentenyladenine = N(6)-dimethylallyladenine

Step 4: benzyladenine+UDP-D-glucose->benzyladenine-7-N-glucoside+UDP
Reaction: benzyladenine + UDP-Glc → benzyladenine-7-N-glucoside + UDP
Compartment: cytosol
Where:
  benzyladenine = N-benzyladenine

Step 5: kinetin+UDP-D-glucose->kinetin-7-N-glucoside+UDP
Reaction: kinetin + UDP-Glc → kinetin-7-N-glucoside + UDP
Compartment: cytosol

Step 6: cis-zeatin+UDP-D-glucose->cis-zeatin-7-N-glucoside+UDP
Reaction: cis-zeatin + UDP-Glc → cis-zeatin-7-N-glucoside + UDP
Compartment: cytosol
Catalysed by: UDP glucosyltransferase, hexosyltransferase activity (EC 2.4.1)
Where:
  UDP glucosyltransferase = any of Homologues of UDP-glucoronosyl and UDP-glucosyl transferase domain containing protein (LOC_OS07G13770.1), Homologues of flavonol-3-O-glycoside-7-O-glucosyltransferase 1 (LOC_OS01G08090.1)
  Homologues of UDP-glucoronosyl and UDP-glucosyl transferase domain containing protein (LOC_OS07G13770.1) = any of Jr14_10170, LOC108991777, Jr14_10160
  Homologues of flavonol-3-O-glycoside-7-O-glucosyltransferase 1 (LOC_OS01G08090.1) = any of LOC108995239, LOC109013112, Jr03_20560, LOC108984484

Step 7: trans-zeatin-O-glucoside+UDP-D-glucose->trans-zeatin-O-glucoside-7-N-glucoside+UDP
Reaction: trans-zeatin-O-glucoside + UDP-Glc → trans-zeatin-O-glucoside-7-N-glucoside + UDP
Compartment: cytosol

Participating genes (7): Jr03_20560, Jr14_10160, Jr14_10170, LOC108984484, LOC108991777, LOC108995239, LOC109013112